A KEGG organism pathway
Organism: Anaeromyxobacter dehalogenans 2CP-1 (Prokaryotes > Bacteria > Myxococcota > Anaeromyxobacter)
Derived from the reference map by orthology, which does not show that the pathway is active here.

[Reactions]
- UDP-glucose <=> UDP-glucuronate. UDP-glucose + H2O + 2 NAD+ <=> UDP-glucuronate + 2 NADH + 2 H+ (R00286, EC 1.1.1.22). Catalysed by UDPglucose 6-dehydrogenase: A2cp1_1185, A2cp1_4460.
- D-Glucose 1-phosphate => UDP-glucose. UTP + D-Glucose 1-phosphate <=> Diphosphate + UDP-glucose (R00289, EC 2.7.7.9). Catalysed by UTP--glucose-1-phosphate uridylyltransferase: A2cp1_3621.
- D-Ribulose 5-phosphate <=> D-Xylulose 5-phosphate (R01529, EC 5.1.3.1). Catalysed by ribulose-phosphate 3-epimerase: A2cp1_4115.
- D-Ribulose 1-phosphate <=> Glycerone phosphate + Glycolaldehyde (R12696, EC 4.1.2.17). Catalysed by L-fuculose-phosphate aldolase: A2cp1_4213.

The pathway described above: Pentose and glucuronate interconversions - Anaeromyxobacter dehalogenans 2CP-1
KEGG pathway acp00040
Class: Metabolism > Carbohydrate metabolism
